Inorganic Ion Transport and Metabolism in Rubrivivax gelatinosus IL144
Subsystem of EMBL GEMs Rubrivivax gelatinosus IL144, a genome-scale metabolic model of Rubrivivax gelatinosus IL144. It holds 43 reactions and 40 genes.
The model file names no subsystems; reactions are grouped by the subsystem or pathway that their identifiers have in BiGG, VMH, KEGG or MetaCyc, so a group may be only a fragment of its pathway.

- Calcium [cytosol] + Sodium [periplasm] ⇌ Sodium [cytosol] + Calcium [periplasm]. Calcium / sodium antiporter (1:1), no gene assigned.
- H+ [cytosol] + 2 Chloride [periplasm] → 2 Chloride [cytosol] + H+ [periplasm]. Chloride transport out via proton antiport (2:1) (periplasm), no gene assigned.
- Reduced FMN + Isethionic acid + O2 → FMN + Glycolaldehyde + H+ + H2O + Sulfite in the cytosol. FMNH2-dependent monooxygenase (EC 1.14.14.5), encoded by WP_014428743.1.
- Reduced FMN + Methanesulfonate + O2 → Formaldehyde + FMN + H+ + H2O + Sulfite in the cytosol. FMNH2-dependent monooxygenase (methanesulfonate) (EC 1.14.14.5), encoded by WP_014428743.1.
- Ethanesulfonate + Reduced FMN + O2 → Acetaldehyde + FMN + H+ + H2O + Sulfite in the cytosol. FMNH2-dependent monooxygenase (ethanesulfonate), encoded by WP_014428743.1.
- Butanesulfonate + Reduced FMN + O2 → Butanal + FMN + H+ + H2O + Sulfite in the cytosol. FMNH2-dependent monooxygenase (butanesulfonate) (EC 1.14.14.5), encoded by WP_014428743.1.
- Reduced FMN + O2 + Sulfoacetate → FMN + Glyoxylate + H+ + H2O + Sulfite in the cytosol. FMNH2-dependent monooxygenase (sulfoacetate), encoded by WP_014428743.1.
- ATP [cytosol] + H2O [cytosol] + Fe3+ [periplasm] → ADP [cytosol] + Fe3+ [cytosol] + H+ [cytosol] + Phosphate [cytosol]. Iron (III) transport via ABC system (periplasm to cytoplasm) (EC 3.6.3.30), encoded by WP_014428902.1 and WP_014429348.1 and WP_043785675.1.
- ATP [cytosol] + H2O [cytosol] + Fe-enterobactin [periplasm] → ADP [cytosol] + Fe-enterobactin [cytosol] + H+ [cytosol] + Phosphate [cytosol]. Fe-enterobactin transport via ABC system (periplasm) (EC 3.6.3.34), no gene assigned.
- FADH2 + 2 Fe-enterobactin → 2 Enterochelin + FAD + 2 Fe2+ + 2 H+ in the cytosol. Fe-enterobactin reduction (Fe(III)-unloading), no gene assigned.
- Fe2+ [cytosol] + H+ [periplasm] → H+ [cytosol] + Fe2+ [periplasm]. Iron (Fe+2) transport out via proton antiport (periplasm), encoded by WP_014426981.1.
- ATP [cytosol] + H2O [cytosol] + Fe2+ [periplasm] → ADP [cytosol] + Fe2+ [cytosol] + H+ [cytosol] + Phosphate [cytosol]. Iron (II) transport via ABC system (periplasm), encoded by WP_014428951.1 or WP_014429702.1 or WP_014430438.1.
- Fe2+ [periplasm] → Fe2+ [cytosol]. Iron (+2) transport in via permease (no H+), encoded by WP_014429080.1.
- Enterochelin [periplasm] + H+ [periplasm] → H+ [cytosol] + Enterochelin [extracellular space]. Enterochelin transport (secretion periplasm), encoded by WP_014429519.1 or WP_014429704.1.
- Magnesium [periplasm] → Magnesium [cytosol]. Magnesium (+2) transport in via diffusion, encoded by WP_014430683.1.
- ATP [cytosol] + H2O [cytosol] + Magnesium [periplasm] → ADP [cytosol] + H+ [cytosol] + Magnesium [cytosol] + Phosphate [cytosol]. Magnesium (Mg+2) ABC transporter (ubtake, periplasm) (EC 3.6.3.2), encoded by WP_014427412.1 or WP_014428395.1.
- ATP [cytosol] + H2O [cytosol] + Molybdate [periplasm] → ADP [cytosol] + H+ [cytosol] + Molybdate [cytosol] + Phosphate [cytosol]. Molybdate transport via ABC system (periplasm) (EC 3.6.3.29), encoded by (WP_014426844.1 and WP_014426845.1 and WP_014426846.1) or (WP_014426844.1 and WP_014426846.1 and WP_014429347.1) or (WP_014430801.1 and WP_014430802.1 and WP_014430803.1 and WP_014430804.1).
- Sodium [cytosol] + H+ [periplasm] → H+ [cytosol] + Sodium [periplasm]. Sodium transport out via proton antiport (cytoplasm to periplasm), encoded by WP_014427155.1 or WP_014427668.1.
- Ammonium [periplasm] ⇌ Ammonium [cytosol]. Ammonia reversible transport (periplasm), encoded by WP_014426484.1 (can also be spontaneous).
- H+ [periplasm] + Phosphate [periplasm] ⇌ H+ [cytosol] + Phosphate [cytosol]. Phosphate reversible transport via symport (periplasm), encoded by WP_014427555.1.
- ATP [cytosol] + H2O [cytosol] + Phosphate [periplasm] → ADP [cytosol] + H+ [cytosol] + 2 Phosphate [cytosol]. Phosphate transport via ABC system (uptake, periplasm) (EC 3.6.3.27), encoded by WP_014429517.1 and WP_014429518.1 and WP_014429519.1 and WP_043784190.1.
- ATP [cytosol] + H2O [cytosol] + Salmochelin-S4-Fe-III [periplasm] → ADP [cytosol] + H+ [cytosol] + Phosphate [cytosol] + Salmochelin-S4-Fe-III [cytosol]. Salmochelin S4 Fe III transport via ABC system periplasm, no gene assigned.
- FADH2 + 2 Salmochelin-S4-Fe-III → FAD + 2 Fe2+ + 2 H+ + 2 Salmochelin-S4 in the cytosol. Salmochelin S4 Fe III reduction Fe III unloading, no gene assigned.
- H+ [periplasm] + Salmochelin-S4 [periplasm] → H+ [cytosol] + Salmochelin-S4 [extracellular space]. Salmochelin S4 transport secretion periplasm, no gene assigned.
- H+ [periplasm] + Sulfate [periplasm] → H+ [cytosol] + Sulfate [cytosol]. Sulfate transport in via proton symport (periplasm to cytoplasm), encoded by WP_014429870.1.
- ATP [cytosol] + H2O [cytosol] + Sulfate [periplasm] → ADP [cytosol] + H+ [cytosol] + Phosphate [cytosol] + Sulfate [cytosol]. Sulfate transport via ABC system (periplasm) (EC 3.6.3.25), encoded by (WP_014426844.1 and WP_014426845.1 and WP_014426846.1) or (WP_014426844.1 and WP_014426846.1 and WP_014429347.1) or (WP_014430801.1 and WP_014430802.1 and WP_014430803.1 and WP_014430804.1).
- ATP [cytosol] + H2O [cytosol] + Thiosulfate [periplasm] → ADP [cytosol] + H+ [cytosol] + Phosphate [cytosol] + Thiosulfate [cytosol]. Thiosulfate transport via ABC system (periplasm) (EC 3.6.3.25), encoded by WP_014430801.1 and WP_014430802.1 and WP_014430803.1 and WP_014430804.1.
- Cadmium [cytosol] + H+ [periplasm] → H+ [cytosol] + Cadmium [periplasm]. Cadmium (Cd+2) transport out via proton antiport (periplasm), encoded by WP_014426981.1 or WP_014427240.1.
- Cadmium [periplasm] → Cadmium [cytosol]. Cadmium (+2) transport in via permease (no H+), encoded by WP_014429080.1.
- ATP [cytosol] + Co2+ [cytosol] + H2O [cytosol] → ADP [cytosol] + H+ [cytosol] + Phosphate [cytosol] + Co2+ [periplasm]. Cobalt (Co+2) ABC transporter (periplasm), encoded by WP_014429263.1.
- Co2+ [periplasm] → Co2+ [cytosol]. Cobalt transport in via permease (no H+), encoded by WP_014429080.1 or WP_014430683.1.
- Co2+ [cytosol] + H+ [periplasm] → H+ [cytosol] + Co2+ [periplasm]. Cobalt (Co+2) transport out via proton antiport (periplasm), encoded by WP_014426981.1 or WP_014427240.1.
- ATP [cytosol] + Cu2+ [cytosol] + H2O [cytosol] → ADP [cytosol] + H+ [cytosol] + Phosphate [cytosol] + Cu2+ [periplasm]. Copper (Cu+2) ABC transporter (periplasm) (EC 3.6.3.4), encoded by WP_014429263.1.
- Cu2+ [periplasm] → Cu2+ [cytosol]. Copper transport in via permease (no H+), encoded by WP_014429080.1.
- ATP [cytosol] + H2O [cytosol] + Potassium [periplasm] → ADP [cytosol] + H+ [cytosol] + Potassium [cytosol] + Phosphate [cytosol]. Potassium ABC transporter (periplasm) (EC 3.6.3.12), encoded by WP_014428274.1 and WP_014428275.1 and WP_081528231.1.
- Potassium [cytosol] + H+ [periplasm] → H+ [cytosol] + Potassium [periplasm]. Potassium transport out via proton antiport (periplasm), encoded by WP_014427155.1 or WP_014427668.1 or WP_014429427.1 or WP_014430879.1.
- H+ [periplasm] + Potassium [periplasm] → H+ [cytosol] + Potassium [cytosol]. Potassium transport in via proton symport (periplasm), encoded by WP_014430532.1 or WP_043784471.1 or (WP_014430531.1 and WP_014430532.1).
- Mn2+ [cytosol] + H+ [periplasm] → H+ [cytosol] + Mn2+ [periplasm]. Manganese (Mn+2) transport out via proton antiport (periplasm), encoded by WP_014426981.1 or WP_014427240.1.
- Mn2+ [periplasm] → Mn2+ [cytosol]. Manganese transport in via permease (no H+), encoded by WP_014429080.1.
- Nickel [cytosol] + H+ [periplasm] → H+ [cytosol] + Nickel [periplasm]. Nickle (Ni+2) transport out via proton antiport (periplasm), encoded by WP_014426981.1 or WP_014427240.1.
- Nickel [periplasm] → Nickel [cytosol]. Nickel (+2) transport in via permease (no H+), encoded by WP_014430683.1.
- Zinc [cytosol] + H+ [periplasm] → H+ [cytosol] + Zinc [periplasm]. Zinc (Zn+2) transport out via proton antiport (periplasm), encoded by WP_014426981.1 or WP_014427240.1.
- Zinc [periplasm] → Zinc [cytosol]. Zinc transport in via permease (no H+), encoded by WP_014429080.1.